Oxidative phosphorylation in Fusarium pseudocircinatum

Class: Energy metabolism. Proteins placed by automatic annotation (unreviewed entries).

Other members. Genes: FPCIR_12610 (A0A8H5KPI3)
